Lipid metabolism > glycerolipid biosynthesis > phosphatidylcholine > acyl-CoA:lysophosphatidylcholine acyltransferase
Utricularia gibba, MapMan bin assignment (PLAZA 5.0)

Identifier: 5.2.5.6
Parent bin: Lipid metabolism > glycerolipid biosynthesis > phosphatidylcholine

Genes assigned to this bin (1):
- unitig_22.g5475
